A KEGG organism pathway
Organism: Lagenorhynchus albirostris (white-beaked dolphin) (Eukaryotes > Animals > Mammals > Artiodactyla)
Genes are placed on KEGG's reference pathway by orthology. The organism may not use every step.

Interactions and regulation (reference wiring, genes placed by orthology)
* Key: -> activation, -| inhibition, => induced expression, =| repressed expression, --- binding, -+- dissociation, ..> indirect effect, -/- lost interaction, ... state change.
* INS -> INSR
* INSR -> IRS1 group (IRS1, IRS2, IRS4, 132504817 [IRS3])
* IRS1 group -> PIK3CD group (PIK3CD, PIK3CB, PIK3CA, PIK3R3, PIK3R1, PIK3R2)
* PIK3CD group -> Phosphatidylinositol-3,4,5-trisphosphate
* Phosphatidylinositol-3,4,5-trisphosphate -> AKT3/AKT2/AKT1
* AKT3/AKT2/AKT1 -> ADCY1 group (ADCY1, ADCY2, ADCY3, ADCY4, ADCY5, ADCY6, ADCY7, ADCY8, ADCY9)
* AKT3/AKT2/AKT1 -| FOXO1/FOXO3 (phosphorylation)
* AKT3/AKT2/AKT1 -> MTOR/RPTOR/AKT1S1 (phosphorylation)
* AKT3/AKT2/AKT1 -> PRKAA2 group (PRKAA2, PRKAA1, PRKAB1, PRKAB2, PRKAG3, PRKAG2, PRKAG1) (indirect effect)
* ADCY1 group -> 3',5'-Cyclic AMP
* 3',5'-Cyclic AMP -> PRKACB/PRKACA
* PRKACB/PRKACA -| FOXO1/FOXO3 (phosphorylation)
* FOXO1/FOXO3 => SOD2; CAT; ATG5
* PRKAA2 group -| MTOR/RPTOR/AKT1S1
* MTOR/RPTOR/AKT1S1 -> RPS6KB1/RPS6KB2 (phosphorylation)
* IGF1 -> IGF1R
* IGF1R -> HRAS group (HRAS, KRAS, NRAS, 132518481 [HRAS])
* HRAS group -> PIK3CD group
* INS/IGF1 -> IGF1R
* IGF1R -> IRS1; PIK3CD group
* IRS1 -> PIK3CD group
* AKT3/AKT2/AKT1 -| FOXO3 (phosphorylation)
* AKT3/AKT2/AKT1 -> MTOR/RPTOR (phosphorylation)
* FOXO3 => SOD2/SOD1; HSPA6 group (HSPA6, HSPA8, CRYAB, 132508028 [HSPA1_6_8], 132521738 [HSPA1_6_8], 132524651 [HSPA1_6_8], 132527469 [HSPA1_6_8], 132527470 [HSPA1_6_8], 132527472 [HSPA1_6_8])
* MTOR/RPTOR -> RPS6KB1/RPS6KB2 (phosphorylation)
* MTOR/RPTOR -| EIF4EBP2
* EIF4EBP2 => SOD2/SOD1; HSPA6 group
* SIRT1 -> FOXO1/FOXO3
* PRKAA2 group -| MTOR/RPTOR
* HDAC1/HDAC2/132518018 [HDAC1_2] -| SIRT1 (indirect effect)
* INSR -> IRS1; PIK3CD/PIK3CB/PIK3CA
* IRS1 -> PIK3CD/PIK3CB/PIK3CA
* PIK3CD/PIK3CB/PIK3CA -> Phosphatidylinositol-3,4,5-trisphosphate
* RPS6KB1/RPS6KB2 -| FOXA2
* FOXA2 => SOD2; CAT
* FOXO3 => SOD2; CAT
* SIRT1 -> FOXO3

Genes
* PIK3CD (132515254): phosphatidylinositol-4,5-bisphosphate 3-kinase catalytic subunit alpha/beta/delta [K00922; EC 2.7.1.153]
* PIK3CB (132520904): phosphatidylinositol-4,5-bisphosphate 3-kinase catalytic subunit alpha/beta/delta [K00922; EC 2.7.1.153]
* PIK3CA (132521007): phosphatidylinositol-4,5-bisphosphate 3-kinase catalytic subunit alpha/beta/delta [K00922; EC 2.7.1.153]
* PIK3R3 (132514819): phosphoinositide-3-kinase regulatory subunit alpha/beta/delta [K02649]
* PIK3R1 (132516864): phosphoinositide-3-kinase regulatory subunit alpha/beta/delta [K02649]
* PIK3R2 (132517475): phosphoinositide-3-kinase regulatory subunit alpha/beta/delta [K02649]
* 132518481: GTPase HRas [K02833]
* HRAS (132525489): GTPase HRas [K02833]
* 132508028: LOW QUALITY PROTEIN: heat shock cognate 71 kDa protein-like [K03283]
* HSPA6 (132511370): (RefSeq) LOW QUALITY PROTEIN: heat shock 70 kDa protein 6 [K03283]
* 132521738: LOW QUALITY PROTEIN: heat shock cognate 71 kDa protein-like [K03283]
* 132524651: LOW QUALITY PROTEIN: heat shock cognate 71 kDa protein-like [K03283]
* HSPA8 (132526393): (RefSeq) heat shock cognate 71 kDa protein [K03283]
* 132527469: heat shock 70 kDa protein 1B [K03283]
* 132527470: heat shock 70 kDa protein 1B [K03283]
* 132527472: heat shock 70 kDa protein 1-like [K03283]
* CLPB (132526095): ATP-dependent Clp protease ATP-binding subunit ClpB [K03695]
* CAT (132525864): catalase [K03781; EC 1.11.1.6]
* PRKACB (132514668): protein kinase A [K04345; EC 2.7.11.11]
* PRKACA (132517583): protein kinase A [K04345; EC 2.7.11.11]
* AKT3 (132508501): RAC serine/threonine-protein kinase [K04456; EC 2.7.11.1]
* AKT2 (132510312): RAC serine/threonine-protein kinase [K04456; EC 2.7.11.1]
* AKT1 (132520052): RAC serine/threonine-protein kinase [K04456; EC 2.7.11.1]
* INS (132526579): insulin [K04526]
* INSR (132517699): insulin receptor [K04527; EC 2.7.10.1]
* SOD2 (132530258): superoxide dismutase, Fe-Mn family [K04564; EC 1.15.1.1]
* SOD1 (132521298): superoxide dismutase, Cu-Zn family [K04565; EC 1.15.1.1]
* RPS6KB1 (132511685): ribosomal protein S6 kinase beta [K04688; EC 2.7.11.1]
* RPS6KB2 (132525571): ribosomal protein S6 kinase beta [K04688; EC 2.7.11.1]
* IGF1R (132523918): insulin-like growth factor 1 receptor [K05087; EC 2.7.10.1]
* IGF1 (132528728): insulin-like growth factor 1 [K05459]
* HDAC1 (132514996): histone deacetylase 1/2 [K06067; EC 3.5.1.98]
* 132518018: histone deacetylase 1/2 [K06067; EC 3.5.1.98]
* HDAC2 (132530607): histone deacetylase 1/2 [K06067; EC 3.5.1.98]
* IRS2 (132508829): insulin receptor substrate 2 [K07187]
* PRKAA2 (132514743): 5'-AMP-activated protein kinase, catalytic alpha subunit [K07198; EC 2.7.11.31]
* PRKAA1 (132518866): 5'-AMP-activated protein kinase, catalytic alpha subunit [K07198; EC 2.7.11.31]
* PRKAB1 (132504320): 5'-AMP-activated protein kinase, regulatory beta subunit [K07199]
* PRKAB2 (132514454): 5'-AMP-activated protein kinase, regulatory beta subunit [K07199]
* PRKAG3 (132522089): 5'-AMP-activated protein kinase, regulatory gamma subunit [K07200]
* PRKAG2 (132524442): 5'-AMP-activated protein kinase, regulatory gamma subunit [K07200]
* PRKAG1 (132529613): 5'-AMP-activated protein kinase, regulatory gamma subunit [K07200]
* FOXO1 (132508668): forkhead box protein O1 [K07201]
* MTOR (132515236): serine/threonine-protein kinase mTOR [K07203; EC 2.7.11.1]
* RPTOR (132510842): regulatory associated protein of mTOR [K07204]
* KRAS (132529771): GTPase KRas [K07827]
* NRAS (132514489): GTPase NRas [K07828]
* FOXA2 (132505474): forkhead box protein A2, hepatocyte nuclear factor 3-beta [K08035]
* ADCY1 (132524394): adenylate cyclase 1 [K08041; EC 4.6.1.1]
* ADCY2 (132518802): adenylate cyclase 2 [K08042; EC 4.6.1.1]
* ADCY3 (132531722): adenylate cyclase 3 [K08043; EC 4.6.1.1]
* ADCY4 (132517370): adenylate cyclase 4 [K08044; EC 4.6.1.1]
* ADCY5 (132521144): adenylate cyclase 5 [K08045; EC 4.6.1.1]
* ADCY6 (132529628): adenylate cyclase 6 [K08046; EC 4.6.1.1]
* ADCY7 (132509861): adenylate cyclase 7 [K08047; EC 4.6.1.1]
* ADCY8 (132507816): adenylate cyclase 8 [K08048; EC 4.6.1.1]
* ADCY9 (132504928): adenylate cyclase 9 [K08049; EC 4.6.1.1]
* ATG5 (132530684): autophagy-related protein 5 [K08339]
* FOXO3 (132530210): forkhead box protein O3 [K09408]
* CRYAB (132526300): crystallin, alpha B [K09542]
* SIRT1 (132507386): NAD-dependent protein deacetylase sirtuin 1 [K11411; EC 2.3.1.286]
* IRS1 (132522040): insulin receptor substrate 1 [K16172]
* AKT1S1 (132509913): proline-rich AKT1 substrate 1 [K16184]
* 132504817: insulin receptor substrate 3 [K17445]
* IRS4 (132512890): insulin receptor substrate 4 [K17446]
* EIF4EBP2 (132507441): eukaryotic translation initiation factor 4E binding protein 2 [K18644]

This pathway is Longevity regulating pathway - multiple species - Lagenorhynchus albirostris (white-beaked dolphin).
KEGG pathway lalb04213
Class: Organismal Systems > Aging
